# Cell cycle organisation > germline development > gamete fusion > gamete interaction factor (EC1)

Organism: Oropetium thomaeum
Source: MapMan bin assignment (PLAZA 5.0)

Genes assigned to this bin (5):
Ot_Chr2_g10699, Ot_Chr2_g06769, Ot_Chr4_g01033, Ot_Chr6_g26300, Ot_Chr2_g10866

Identifier: 13.7.2.4
Parent bin: Cell cycle organisation > germline development > gamete fusion
